MapMan bin: Lipid metabolism > fatty acid biosynthesis > acetyl-CoA generation > plastidial acetyl-CoA synthetase
Species: Phyllostachys edulis
Database: MapMan bin assignment (PLAZA 5.0)
Identifier: 5.1.2.3
Parent bin: Lipid metabolism > fatty acid biosynthesis > acetyl-CoA generation

Genes assigned to this bin (4):
PH02Gene05700, PH02Gene25331, PH02Gene06145, PH02Gene39498
